EMBL GEMs Phaeospirillum molischianum DSM 120: Vitamins and Cofactor Biosynthesis
Organism: Phaeospirillum molischianum DSM 120
6 reactions and 4 genes.
The model file names no subsystems; reactions are grouped by the subsystem or pathway that their identifiers have in BiGG, VMH, KEGG or MetaCyc, so a group may be only a fragment of its pathway.

1. Acyl Carrier Protein Synthase, EC 3.6.1.-
   Coenzyme A + H2O → 2 H+ + Pantetheine 4'-phosphate + Adenosine 3',5'-bisphosphate  (cytosol)
   Genes: WP_002730829.1

2. Oxygen Independent coproporphyrinogen-III oxidase
   2 S-Adenosyl-L-methionine + Coproporphyrinogen III + 2 Nicotinamide adenine dinucleotide phosphate - reduced + 2 Ferredoxin (oxidized form 4:2) → 2 CO2 + 2 5'-Deoxyadenosine + 2 H+ + 2 L-Methionine + 2 Nicotinamide adenine dinucleotide phosphate + Protoporphyrinogen IX + 2 Ferredoxin (reduced form 4:2)  (cytosol)
   Genes: WP_002729199.1

3. Hydroxymethylpyrimidine kinase (CTP)
   4-Amino-5-hydroxymethyl-2-methylpyrimidine + CTP → 4-Amino-2-methyl-5-phosphomethylpyrimidine + CDP + H+  (cytosol)
   Genes: WP_002725690.1

4. Hydroxymethylpyrimidine kinase (UTP)
   4-Amino-5-hydroxymethyl-2-methylpyrimidine + UTP → 4-Amino-2-methyl-5-phosphomethylpyrimidine + H+ + UDP  (cytosol)
   Genes: WP_002725690.1

5. Hydroxymethylpyrimidine kinase (GTP)
   4-Amino-5-hydroxymethyl-2-methylpyrimidine + GTP → 4-Amino-2-methyl-5-phosphomethylpyrimidine + GDP + H+  (cytosol)
   Genes: WP_002725690.1

6. Phosphopantothenate-cysteine ligase, EC 6.3.2.5
   D-4'-Phosphopantothenate + CTP + L-Cysteine → N-((R)-4-Phosphopantothenoyl)-L-cysteine + CDP + H+ + Phosphate  (cytosol)
   Genes: WP_002728872.1